Nicotinate and nicotinamide metabolism - Plasmodium yoelii
KEGG pathway pyo00760
Organism: Plasmodium yoelii (Eukaryotes > Protists > Alveolates > Apicomplexans)
Derived from the reference map by orthology, which does not show that the pathway is active here.
Class: Metabolism > Metabolism of cofactors and vitamins

Reactions:
  Deamino-NAD+ => NAD+. ATP + Deamino-NAD+ + L-Glutamine + H2O <=> AMP + Diphosphate + NAD+ + L-Glutamate (R00257, EC 6.3.5.1). Catalysed by NAD+ synthase (glutamine-hydrolysing): PY17X_0830800.
  Nicotinate D-ribonucleotide <=> Nicotinate. Nicotinate D-ribonucleotide + Diphosphate + ADP + Orthophosphate <=> Nicotinate + 5-Phospho-alpha-D-ribose 1-diphosphate + ATP + H2O + H+ (R01724, EC 6.3.4.21). Catalysed by nicotinate phosphoribosyltransferase: PY17X_1129200.
  NAD+ => NADP+. ATP + NAD+ <=> ADP + NADP+ (R00104, EC 2.7.1.23). Catalysed by NAD+ kinase: PY17X_0817600.
  NAD+ <=> NADP+. NADPH + NAD+ <=> NADP+ + NADH (R00112, EC 1.6.1.1). Catalysed by NAD(P) transhydrogenase: PY17X_1321000.
